LPS lipid A biosynthesis in Erwinia piriflorinigrans CFBP 5888

Class: Bacterial outer membrane biogenesis. Proteins placed by automatic annotation (unreviewed entries).

Member: glucosamine-1-phosphate N-acetyltransferase (EC 2.3.1.157); UDP-N-acetylglucosamine diphosphorylase (EC 2.7.7.23). Genes: glmU (EPIR_3799, V5ZDD7)
  alpha-D-glucosamine 1-phosphate + acetyl-CoA = N-acetyl-alpha-D-glucosamine 1-phosphate + CoA + H(+) [RHEA:13725]
  N-acetyl-alpha-D-glucosamine 1-phosphate + UTP + H(+) = UDP-N-acetyl-alpha-D-glucosamine + diphosphate [RHEA:13509]
